Heparan sulfate/heparin (HS-GAG) metabolism

Organism: Drosophila melanogaster
Source: Reactome R-DME-1638091; GO: heparan sulfate proteoglycan metabolic process (GO:0030201)

Inferred computationally, by protein orthology, from the curated human pathway; names of forms and residue numbers follow that pathway's proteins.

Part of: Glycosaminoglycan metabolism
Child pathways:
- HS-GAG degradation
- HS-GAG biosynthesis

References, PMID: 11102866, 10716625, 19111581, 9251237

Genes (sub-pathways included) (33): CG14309, CG15312, CG33543, CtsL1, CtsL4, DIP-alpha, DIP-beta, DIP-delta, DIP-gamma, DIP-kappa, DIP-lambda, DIP-theta, DIP-zeta, Hs2st, Hs3st-A, Hs3st-B, Hs6st, Ids, Idua, Lac, Naglu, Nrg, SP2353, Sdc, Sgsh, botv, dally, dlp, fipi, frc, sfl, sotv, ttv